Organism: Anthoceros agrestis
Source: MapMan bin assignment (PLAZA 5.0)

Genes assigned to this bin (1):
- AagrBONN_evm.TU.Sc2ySwM_344.181

MapMan bin: Protein homeostasis > ubiquitin-proteasome system > ubiquitin-fold protein conjugation > ubiquitin conjugation (ubiquitylation) > polyubiquitination > Ubc13-Uev1 conjugating E2 complex > component Uev1
Identifier: 19.2.2.1.5.1.2
Parent bin: Protein homeostasis > ubiquitin-proteasome system > ubiquitin-fold protein conjugation > ubiquitin conjugation (ubiquitylation) > polyubiquitination > Ubc13-Uev1 conjugating E2 complex
